Organism: Parapontixanthobacter aurantiacus. Proteins placed by automatic annotation (unreviewed entries).

Sub-pathway: L-isoleucine from 2-oxobutanoate
Step 1 of 4: acetolactate synthase (EC 2.2.1.6). Genes: ilvN (GRI38_04005, A0A844ZDE2), ilvB (GRI38_04010, A0A844ZDU2)
  2 pyruvate + H(+) = (2S)-2-acetolactate + CO2 [RHEA:25249]
Step 2 of 4: ketol-acid reductoisomerase (NADP(+)) (EC 1.1.1.86); ketol-acid reductoisomerase [NAD(P)(+)] (EC 1.1.1.383). Genes: ilvC (GRI38_04000, A0A844ZB92)
  (2R)-2,3-dihydroxy-3-methylbutanoate + NADP(+) = (2S)-2-acetolactate + NADPH + H(+) [RHEA:22068]
  (2R,3R)-2,3-dihydroxy-3-methylpentanoate + NADP(+) = (S)-2-ethyl-2-hydroxy-3-oxobutanoate + NADPH + H(+) [RHEA:13493]
Step 3 of 4: dihydroxy-acid dehydratase (EC 4.2.1.9). Genes: ilvD (GRI38_05220, A0A844ZBZ4)
  (2R,3R)-2,3-dihydroxy-3-methylpentanoate = (S)-3-methyl-2-oxopentanoate + H2O [RHEA:27694]
  (2R)-2,3-dihydroxy-3-methylbutanoate = 3-methyl-2-oxobutanoate + H2O [RHEA:24809]
Step 4 of 4: branched-chain-amino-acid transaminase (EC 2.6.1.42). Genes: GRI38_03460 (A0A844ZD13)
  L-leucine + 2-oxoglutarate = 4-methyl-2-oxopentanoate + L-glutamate [RHEA:18321]
  L-valine + 2-oxoglutarate = 3-methyl-2-oxobutanoate + L-glutamate [RHEA:24813]
  L-isoleucine + 2-oxoglutarate = (S)-3-methyl-2-oxopentanoate + L-glutamate [RHEA:24801]

Pathway: L-isoleucine biosynthesis (amino-acid biosynthesis) in Parapontixanthobacter aurantiacus.
